Pyridoxal 5'-phosphate salvage in Paracoccus aestuarii

Class: Cofactor metabolism. Proteins placed by automatic annotation (unreviewed entries).

Sub-pathway: pyridoxal 5'-phosphate from pyridoxine 5'-phosphate
Step 1 of 1: pyridoxal 5'-phosphate synthase (EC 1.4.3.5). Genes: pdxH (D3P06_12485, A0A418ZUL1)
  pyridoxine 5'-phosphate + O2 = pyridoxal 5'-phosphate + H2O2 [RHEA:15149]
  pyridoxamine 5'-phosphate + O2 + H2O = pyridoxal 5'-phosphate + H2O2 + NH4(+) [RHEA:15817]
